7,8-dihydroneopterin triphosphate biosynthesis in Saccharicrinis fermentans DSM 9555 = JCM 21142

Class: Cofactor biosynthesis. Proteins placed by automatic annotation (unreviewed entries).

Sub-pathway: 7,8-dihydroneopterin triphosphate from GTP
Step 1 of 1: GTP cyclohydrolase I (EC 3.5.4.16). Genes: JCM21142_41490 (W7XWU3)
  GTP + H2O = 7,8-dihydroneopterin 3'-triphosphate + formate + H(+) [RHEA:17473]
